Molybdopterin biosynthesis in Sporosarcina pasteurii

Class: Cofactor biosynthesis. Proteins placed by automatic annotation (unreviewed entries).

Member: molybdopterin molybdotransferase (EC 2.10.1.1). Genes: moeA (NCTC4822_00312, A0A380BE84)
  adenylyl-molybdopterin + molybdate = Mo-molybdopterin + AMP + H(+) [RHEA:35047]
Member: GTP 3',8-cyclase (EC 4.1.99.22). Genes: moaA (NCTC4822_00317, A0A380BDV1)
  GTP + AH2 + S-adenosyl-L-methionine = (8S)-3',8-cyclo-7,8-dihydroguanosine 5'-triphosphate + 5'-deoxyadenosine + L-methionine + A + H(+) [RHEA:49576]
Other members. Genes: moaC (NCTC4822_00311, A0A380BC41), moaB (NCTC4822_00310, A0A380BCS7), moaD (NCTC4822_00315, A0A380BD00)
